MapMan bin: Cellular respiration > glycolysis > methylglyoxal degradation
Species: Manihot esculenta
Database: MapMan bin assignment (MapMan store resource 540)
Identifier: 2.1.2
Parent bin: Cellular respiration > glycolysis
Child terms with annotated genes: Cellular respiration > glycolysis > methylglyoxal degradation > lactoyl-glutathione lyase (GLX1) (6); Cellular respiration > glycolysis > methylglyoxal degradation > hydroxy-acyl-glutathione hydrolase (GLX2) (3); Cellular respiration > glycolysis > methylglyoxal degradation > glutathione-independent glyoxalase (GLY-III) (1); Cellular respiration > glycolysis > methylglyoxal degradation > D-lactate dehydrogenase (1)

Cellular respiration > glycolysis > methylglyoxal degradation > lactoyl-glutathione lyase (GLX1) (6):
LOC110603847 LOC110603910 LOC110604306 LOC110605079 LOC110612957 manes.11g151000

Cellular respiration > glycolysis > methylglyoxal degradation > hydroxy-acyl-glutathione hydrolase (GLX2) (3):
- LOC110612808 (hydroxyacylglutathione hydrolase 2, mitochondrial)
- LOC110619204 (hydroxyacylglutathione hydrolase cytoplasmic)
- LOC110626968 (hydroxyacylglutathione hydrolase 2, mitochondrial)

Cellular respiration > glycolysis > methylglyoxal degradation > glutathione-independent glyoxalase (GLY-III) (1):
LOC110600167

Cellular respiration > glycolysis > methylglyoxal degradation > D-lactate dehydrogenase (1):
- LOC110623523 (D-lactate dehydrogenase [cytochrome], mitochondrial)
